phytol salvage pathway

Organism: Brassica rapa FPsc
Source: Brapa_fpscCyc enzyme list, placed on PMN pathways by enzyme name (computationally predicted pathway/genome database)

Identifier: PWY-5107
Synonyms: phytyl-PP biosynthesis (from phytol); phytyl-diphosphate biosynthesis (from phytol)
Pathway class: Diterpenoid Biosynthesis
Linked pathways: phytyl diphosphate -> vitamin E biosynthesis (tocopherols) -> phylloquinol biosynthesis; phytol -> chlorophyll a degradation I
Evidence in the reference record: experimental
References: PMID 16306049, 16361393

Summary (from the reference record of this pathway):
General Information: During senescence chlorophyll is degraded by chlorophyllase. This results in the release of large amounts of chlorophyllide and phytol. Although the degradation pathway of chlorophyllide (see chlorophyll a degradation I) has been the subject of a number of studies, the fate of phytol is not so clear. It has been shown that chlorophyll degradation is linked to vitamin E biosynthesis (tocopherols) during senescence, prompting the hypothesis that phytol released from chlorophyll might be channeled into tocopherol synthesis via a salvage pathway. This view was further supported by the phenotype of the Arabidopsis phytol kinase mutant vte5-1. Blocking the first step of phytol salvage, the mutant seed tocopherol levels were reduced to 20% of the wild type[PMID 16361393]. Feeding experiments of Arabidopsis seedlings with radioactive phytol have indeed shown that, besides chlorophyll, free phytol is incorporated into tocopherol and a variety of undefined lipid esters [PMID 16306049]. Moreover, although it is unlikely that large amounts of phytol released from chlorophyll degradation be incorporated into phylloquinone, this compound was nevertheless identified as a product of phytol recycling along with the other lipid esters [PMID 16306049]. Enzymatic steps: Although both enzyme activities required for this pathway (phytol kinase and phytyl-P kinase activities) have been detected in plants, only the enzymes catalyzing the phytol kinase reaction has been isolated: a mutant involved in tocopherol biosynthesis in Arabidopsis (vte5-1) has been shown to be affected in phytyl-P formation. The gene affected by the mutation was subsequently shown to encode a protein with phytol kinase activity when heterologously expressed in E. coli[PMID 16361393].

Reaction steps:
1. phytol + CTP => H+ + phytyl monophosphate + CDP (EC 2.7.1.182; RXN-7683)
   enzyme: phytol kinase, encoded by Brara.C00167, Brara.J02733
2. phytyl monophosphate + a nucleoside triphosphate => phytyl diphosphate + a nucleoside diphosphate (EC 2.7.4; RXN-7763)
   no enzyme is linked to this step in the database

Genes (2): Brara.C00167, Brara.J02733
